# Amino acid metabolism > amino acid racemization

Organism: Amborella trichopoda
Source: MapMan bin assignment (PLAZA 5.0)

Amino acid metabolism > amino acid racemization > PLP-dependent serine racemase (1):
ATR0680G293

Amino acid metabolism > amino acid racemization > PLP-independent amino acid racemase (2):
- ATR1120G059
- ATR0626G139

Identifier: 4.3
Parent bin: Amino acid metabolism
Child terms with annotated genes: Amino acid metabolism > amino acid racemization > PLP-dependent serine racemase (1); Amino acid metabolism > amino acid racemization > PLP-independent amino acid racemase (2)
